Solute transport > carrier-mediated transport > APC superfamily > AAAP family > amino acid transporter (ANT)
Schrenkiella parvula, MapMan bin assignment (PLAZA 5.0)

Identifier: 24.2.3.4.4
Parent bin: Solute transport > carrier-mediated transport > APC superfamily > AAAP family

Genes assigned to this bin (4):
Sp2g30700, Sp3g10100, Sp4g00010, Sp7g37470
